A KEGG organism pathway
Organism: Paramicrobacterium chengjingii (Prokaryotes > Bacteria > Actinomycetota > Paramicrobacterium)
Genes are placed on KEGG's reference pathway by orthology. The organism may not use every step.

Reaction sequence 1 (genes listed for only part of it)
(1) Chorismate <=> Isochorismate (R01717, EC 5.4.4.2). Catalysed by menaquinone-specific isochorismate synthase: HCR76_01625.
(2) Isochorismate => 2-Succinyl-5-enolpyruvyl-6-hydroxy-3-cyclohexene-1-carboxylate. Isochorismate + 2-Oxoglutarate <=> 2-Succinyl-5-enolpyruvyl-6-hydroxy-3-cyclohexene-1-carboxylate + CO2 (R08165, EC 2.2.1.9). Catalysed by 2-succinyl-5-enolpyruvyl-6-hydroxy-3-cyclohexene-1-carboxylate synthase: HCR76_01620.
(3) 2-Succinyl-5-enolpyruvyl-6-hydroxy-3-cyclohexene-1-carboxylate => (1R,6R)-6-Hydroxy-2-succinylcyclohexa-2,4-diene-1-carboxylate. Reaction R08166. No gene is listed for this step.
(4) (1R,6R)-6-Hydroxy-2-succinylcyclohexa-2,4-diene-1-carboxylate => 2-Succinylbenzoate. 2-Succinylbenzoate + H2O <=> (1R,6R)-6-Hydroxy-2-succinylcyclohexa-2,4-diene-1-carboxylate (R04031, EC 4.2.1.113). Catalysed by o-succinylbenzoate synthase: HCR76_01585.
(5) 2-Succinylbenzoate => 2-Succinylbenzoyl-CoA. ATP + 2-Succinylbenzoate + CoA <=> AMP + Diphosphate + 2-Succinylbenzoyl-CoA (R04030, EC 6.2.1.26). Catalysed by o-succinylbenzoate---CoA ligase: HCR76_01595.
(6) 2-Succinylbenzoyl-CoA <=> 1,4-Dihydroxy-2-naphthoyl-CoA. 2-Succinylbenzoyl-CoA <=> 1,4-Dihydroxy-2-naphthoyl-CoA + H2O (R07263, EC 4.1.3.36). Catalysed by naphthoate synthase: HCR76_01590.
(7) 1,4-Dihydroxy-2-naphthoyl-CoA => 1,4-Dihydroxy-2-naphthoate. Reaction R07262. No gene is listed for this step.
(8) 1,4-Dihydroxy-2-naphthoate + all-trans-Polyprenyl diphosphate => Demethylmenaquinol. all-trans-Polyprenyl diphosphate + 1,4-Dihydroxy-2-naphthoate <=> Demethylmenaquinol + Diphosphate + CO2 (R10757, EC 2.5.1.74). Catalysed by 1,4-dihydroxy-2-naphthoate polyprenyltransferase: HCR76_01600.
(9) Demethylmenaquinol => Menaquinol. Demethylmenaquinol + S-Adenosyl-L-methionine <=> Menaquinol + S-Adenosyl-L-homocysteine (R09736, EC 2.1.1.163). Catalysed by demethylmenaquinone methyltransferase / 2-methoxy-6-polyprenyl-1,4-benzoquinol methylase: HCR76_01675.

Further reactions
- 2-Methoxy-6-all-trans-polyprenyl-1,4-benzoquinol => 5-Methoxy-2-methyl-3-(all-trans-polyprenyl)benzene-1,4-diol. S-Adenosyl-L-methionine + 2-Methoxy-6-all-trans-polyprenyl-1,4-benzoquinol <=> S-Adenosyl-L-homocysteine + 5-Methoxy-2-methyl-3-(all-trans-polyprenyl)benzene-1,4-diol (R09737, EC 2.1.1.201). Catalysed by demethylmenaquinone methyltransferase / 2-methoxy-6-polyprenyl-1,4-benzoquinol methylase: HCR76_01675.
- Phylloquinone => Phylloquinol. Phylloquinone + NADH + H+ <=> Phylloquinol + NAD+ (R03816, EC 1.6.5.2). Catalysed by NAD(P)H dehydrogenase (quinone): HCR76_05820.
- Menaquinone => Menaquinol. Menaquinone + H+ + NADH <=> Menaquinol + NAD+ (R02964, EC 1.6.5.2). Catalysed by NAD(P)H dehydrogenase (quinone): HCR76_05820.
- 2-Polyprenyl-6-methoxy-1,4-benzoquinone + S-Adenosyl-L-methionine <=> 2-Polyprenyl-3-methyl-6-methoxy-1,4-benzoquinone + S-Adenosyl-L-homocysteine (R08774). Catalysed by demethylmenaquinone methyltransferase / 2-methoxy-6-polyprenyl-1,4-benzoquinol methylase: HCR76_01675.

This pathway is Ubiquinone and other terpenoid-quinone biosynthesis - Paramicrobacterium chengjingii.
KEGG pathway mchn00130
Class: Metabolism > Metabolism of cofactors and vitamins
